# Pentose and glucuronate interconversions - Flavivirga abyssicola
KEGG pathway fay00040
Organism: Flavivirga abyssicola (Prokaryotes > Bacteria > Bacteroidota > Flavivirga)
Derived from the reference map by orthology, which does not show that the pathway is active here.
Class: Metabolism > Carbohydrate metabolism

[Galacturonate degradation, bacteria, galacturonate => pyruvate + glyceraldehyde-3P (module M00631, complete in this genome)]
Step 1: D-Galacturonate <=> D-Tagaturonate (R01983, EC 5.3.1.12). Catalysed by glucuronate isomerase: uxaC (Q4Q34_15360).
Step 2: D-Tagaturonate => D-Altronate. D-Altronate + NAD+ <=> D-Tagaturonate + NADH + H+ (R02555, EC 1.1.1.58). Catalysed by tagaturonate reductase: Q4Q34_12055.
Step 3: D-Altronate => 2-Dehydro-3-deoxy-D-gluconate. D-Altronate <=> 2-Dehydro-3-deoxy-D-gluconate + H2O (R01540, EC 4.2.1.7). Catalysed by altronate hydrolase: Q4Q34_12060.
Step 4: 2-Dehydro-3-deoxy-D-gluconate <=> 2-Dehydro-3-deoxy-6-phospho-D-gluconate. ATP + 2-Dehydro-3-deoxy-D-gluconate <=> ADP + 2-Dehydro-3-deoxy-6-phospho-D-gluconate (R01541, EC 2.7.1.45). Catalysed by 2-dehydro-3-deoxygluconokinase: Q4Q34_03675.
Step 5: 2-Dehydro-3-deoxy-6-phospho-D-gluconate <=> Pyruvate + D-Glyceraldehyde 3-phosphate. 2-Dehydro-3-deoxy-6-phospho-D-gluconate <=> D-Glyceraldehyde 3-phosphate + Pyruvate (R05605, EC 4.1.2.14). Catalysed by 2-dehydro-3-deoxyphosphogluconate aldolase / (4S)-4-hydroxy-2-oxoglutarate aldolase: Q4Q34_03670.

[Further reactions]
UDP-glucose <=> UDP-glucuronate. UDP-glucose + H2O + 2 NAD+ <=> UDP-glucuronate + 2 NADH + 2 H+ (R00286, EC 1.1.1.22). Catalysed by UDPglucose 6-dehydrogenase: Q4Q34_07055.
beta-D-Glucuronoside => D-Glucuronate. H2O + beta-D-Glucuronoside <=> D-Glucuronate + Alcohol (R01478, EC 3.2.1.31). Catalysed by beta-glucuronidase: Q4Q34_01840.
D-Xylulose <=> D-Xylulose 5-phosphate. ATP + D-Xylulose <=> ADP + D-Xylulose 5-phosphate (R01639, EC 2.7.1.17). Catalysed by xylulokinase: Q4Q34_12020.
D-Glucuronate <=> D-Fructuronate (R01482, EC 5.3.1.12). Catalysed by glucuronate isomerase: uxaC.
D-Mannonate <=> 2-Dehydro-3-deoxy-D-gluconate. D-Mannonate <=> 2-Dehydro-3-deoxy-D-gluconate + H2O (R05606, EC 4.2.1.8). Catalysed by mannonate dehydratase: uxuA (Q4Q34_15355).
D-Xylose <=> D-Xylulose (R01432, EC 5.3.1.5). Catalysed by xylose isomerase: xylA (Q4Q34_12010).
Links 2-Dehydro-3-deoxy-L-galactonate and (4S)-4,6-Dihydroxy-2,5-dioxohexanoate. 2-Dehydro-3-deoxy-L-galactonate + NAD+ <=> (4S)-4,6-Dihydroxy-2,5-dioxohexanoate + NADH + H+ (R11035, EC 1.1.1.389). Catalysed by 2-dehydro-3-deoxy-L-galactonate 5-dehydrogenase: Q4Q34_12145.
5-Dehydro-4-deoxy-D-glucuronate <=> (4S)-4,6-Dihydroxy-2,5-dioxohexanoate (R04383, EC 5.3.1.17). Catalysed by 4-deoxy-L-threo-5-hexosulose-uronate ketol-isomerase: kduI (Q4Q34_15620).
2-Dehydro-3-deoxy-D-gluconate <=> (4S)-4,6-Dihydroxy-2,5-dioxohexanoate. 2-Dehydro-3-deoxy-D-gluconate + NAD+ <=> (4S)-4,6-Dihydroxy-2,5-dioxohexanoate + NADH + H+ (R01542, EC 1.1.1.127). Catalysed by 2-dehydro-3-deoxy-D-gluconate 5-dehydrogenase: Q4Q34_12150.
D-Ribulose 5-phosphate <=> D-Xylulose 5-phosphate (R01529, EC 5.1.3.1). Catalysed by ribulose-phosphate 3-epimerase: rpe (Q4Q34_02945).

[Modules complete in this genome]
Galacturonate degradation, bacteria, galacturonate => pyruvate + glyceraldehyde-3P (M00631)
